One subsystem of EMBL GEMs Nocardia cummidelens NBRC 100378, a genome-scale metabolic model of Nocardia cummidelens NBRC 100378: 3 reactions and 3 genes.
The model file names no subsystems; reactions are grouped by the subsystem or pathway that their identifiers have in BiGG, VMH, KEGG or MetaCyc, so a group may be only a fragment of its pathway.

reaction | equation | compartment | EC | gene rule | PMID
Beta-glucosidase | H2O + Cellobiose -> 2 D-Glucose | cytosol | 3.2.1.74 | WP_063003823.1 | -
Alpha glucosidase | H2O + Maltose -> 2 D-Glucose | cytosol | 3.2.1.20 | WP_084465353.1 | -
Maltose phosphorylase | Maltose + Phosphate -> D-Glucose + Beta D Glucose 1 phosphate | cytosol | 2.4.1.8 | WP_063003042.1 | -

Genes: WP_063003823.1, WP_084465353.1, WP_063003042.1

Subsystem: Starch and sucrose metabolism